Oxidative Phosphorylation in Chroococcidiopsis thermalis PCC 7203
Subsystem of EMBL GEMs Chroococcidiopsis thermalis PCC 7203, a genome-scale metabolic model of Chroococcidiopsis thermalis PCC 7203. It holds 15 reactions and 36 genes.
The model file names no subsystems; reactions are grouped by the subsystem or pathway that their identifiers have in BiGG, VMH, KEGG or MetaCyc, so a group may be only a fragment of its pathway.

1. Calcium transport via ABC system (CA2abc), EC 3.6.3.8
   ATP [cytosol] + H2O [cytosol] + Calcium [extracellular space] -> ADP [cytosol] + Calcium [cytosol] + H+ [cytosol] + Phosphate [cytosol]
   Genes: WP_015155680.1

2. Cytochrome c oxidase, synechocystis (2 protons) (CYO1bpp_syn)
   4 H+ [cytosol] + 0.5 O2 [periplasm] + 2 Ferrocytochrome c6 [periplasm] -> 2 H+ [periplasm] + H2O [periplasm] + 2 Ferricytochrome c6 [periplasm]
   Genes: WP_015152924.1 and WP_015152925.1 and WP_015152926.1

3. Glucose dehydrogenase (ubiquinone-8 as acceptor) (periplasm) (GLCDpp)
   Ubiquinone-8 [cytosol] + D-Glucose [periplasm] + H2O [periplasm] -> Ubiquinol-8 [cytosol] + D-Gluconate [periplasm] + H+ [periplasm]
   Genes: WP_015153291.1

4. NADH dehydrogenase (menaquinone-8 & 0 protons) (NADH10)
   H+ + Menaquinone 8 + NADH -> Menaquinol 8 + NAD+  (cytosol)
   Genes: WP_051033265.1

5. NADH dehydrogenase (ubiquinone-8 ) (NADH5)
   H+ + NADH + Ubiquinone-8 -> NAD+ + Ubiquinol-8  (cytosol)
   Genes: WP_015152784.1 or WP_015155297.1

6. NADPH Quinone Reductase (Ubiquinone-8) (NADPHQR2)
   H+ + NADPH + Ubiquinone-8 -> NADP+ + Ubiquinol-8  (cytosol)
   Genes: WP_015152406.1

7. NADPH Quinone Reductase (Menaquinone-8) (NADPHQR3)
   H+ + Menaquinone 8 + NADPH -> Menaquinol 8 + NADP+  (cytosol)
   Genes: WP_051033265.1

8. NAD transhydrogenase (NADTRHD), EC 1.6.1.3
   NAD+ + NADPH -> NADH + NADP+  (cytosol)
   Genes: (WP_015152369.1 and WP_015152371.1) or (WP_015152369.1 and WP_015152370.1 and WP_015152371.1)

9. Succinate dehydrogenase (irreversible) (SUCDi)
   Ubiquinone-8 + Succinate -> Fumarate + Ubiquinol-8  (cytosol)
   Genes: WP_015152728.1 and WP_084739233.1

10. NAD(P) transhydrogenase (THD2), EC 1.6.1.1
   NADH [cytosol] + NADP+ [cytosol] + 2 H+ [extracellular space] -> 2 H+ [cytosol] + NAD+ [cytosol] + NADPH [cytosol]
   Genes: WP_015152369.1 and WP_015152371.1

11. NAD(P) transhydrogenase (periplasm) (THD2pp), EC 1.6.1.1
   NADH [cytosol] + NADP+ [cytosol] + 2 H+ [periplasm] -> 2 H+ [cytosol] + NAD+ [cytosol] + NADPH [cytosol]
   Genes: WP_015152369.1 and WP_015152371.1

12. Thioredoxin reductase (NADPH) (TRDR), EC 1.8.1.9
   H+ + NADPH + Oxidized thioredoxin -> NADP+ + Reduced thioredoxin  (cytosol)
   Genes: WP_015152594.1 or WP_015153524.1 or WP_015153693.1 or WP_015154231.1

13. Cytochrome oxidase bd (plastocianine-8  2 protons) (periplasm) (CYTBDpp_1)
   0.5 O2 + Plastoquinol -> H2O + Plastoquinone  (periplasm)
   Genes: WP_015154641.1 and WP_015154642.1

14. NAD(P)H dehydrogenase (plastoquinone-8 & 3 protons) (periplasm) (NDH1_1p)
   4 H+ [cytosol] + NADPH [cytosol] + Plastoquinone [periplasm] -> NADP+ [cytosol] + 3 H+ [periplasm] + Plastoquinol [periplasm]
   Genes: (WP_015152167.1 and WP_015152303.1 and WP_015152784.1 and WP_015152997.1 and WP_015153050.1 and WP_015153233.1 and WP_015153234.1 and WP_015153235.1 and WP_015154010.1 and WP_015154011.1 and WP_015154012.1 and WP_015154291.1 and WP_015154292.1 and WP_015154293.1 and WP_015154294.1 and WP_015156433.1) or (WP_015152167.1 and WP_015152303.1 and WP_015152784.1 and WP_015153050.1 and WP_015153233.1 and WP_015153234.1 and WP_015153235.1 and WP_015154010.1 and WP_015154011.1 and WP_015154012.1 and WP_015154291.1 and WP_015154292.1 and WP_015154293.1 and WP_015154294.1 and WP_015156433.1 and WP_015157104.1)

15. NAD(P)H dehydrogenase (plastoquinone-8 & 3 protons) (periplasm) (NDH1_2p)
   4 H+ [cytosol] + NADH [cytosol] + Plastoquinone [periplasm] -> NAD+ [cytosol] + 3 H+ [periplasm] + Plastoquinol [periplasm]
   Genes: (WP_015152167.1 and WP_015152303.1 and WP_015152784.1 and WP_015152997.1 and WP_015153050.1 and WP_015153233.1 and WP_015153234.1 and WP_015153235.1 and WP_015154010.1 and WP_015154011.1 and WP_015154012.1 and WP_015154291.1 and WP_015154292.1 and WP_015154293.1 and WP_015154294.1 and WP_015156433.1) or (WP_015152167.1 and WP_015152303.1 and WP_015152784.1 and WP_015153050.1 and WP_015153233.1 and WP_015153234.1 and WP_015153235.1 and WP_015154010.1 and WP_015154011.1 and WP_015154012.1 and WP_015154291.1 and WP_015154292.1 and WP_015154293.1 and WP_015154294.1 and WP_015156433.1 and WP_015157104.1)